Grhl1
Organism: Mus musculus (translated from human by orthology)
Evidence: text mining, prediction, high-throughput screens or automatic expansion of pathway diagrams; not curated as such by hand
Identifier: Q921D9
Protein name: Grainyhead-like protein 1 homolog

Text-mined or predicted regulation:
1. Transcription factors without a cited paper, each regulates transcription of Grhl1: Cebpa, Ctcf, E2f1, E2f4, Egr1, Esr1, Fos, Foxa1, Gata2, Gata3, Hnf4a, Stat1 [PAZAR, DoRothEA confidence D]; Mnt [ReMap, DoRothEA confidence D]; Tfap2c [ARACNe-GTEx, PAZAR, DoRothEA confidence D]